# Cytoskeleton organisation > microtubular network > microtubule Tubulin heterodimer formation > Augmin gamma-Tubulin Ring Complex recruiting complex

Organism: Oryza brachyantha
Source: MapMan bin assignment (PLAZA 5.0)

Cytoskeleton organisation > microtubular network > microtubule Tubulin heterodimer formation > Augmin gamma-Tubulin Ring Complex recruiting complex > component AUG1 (1):
- LOC102714580 (AUGMIN subunit 1)

Cytoskeleton organisation > microtubular network > microtubule Tubulin heterodimer formation > Augmin gamma-Tubulin Ring Complex recruiting complex > accessory component GIP1 (1):
OB03G46340

Cytoskeleton organisation > microtubular network > microtubule Tubulin heterodimer formation > Augmin gamma-Tubulin Ring Complex recruiting complex > component AUG2 (1):
OB09G11380

Cytoskeleton organisation > microtubular network > microtubule Tubulin heterodimer formation > Augmin gamma-Tubulin Ring Complex recruiting complex > component AUG3 (2):
- LOC102702111 (AUGMIN subunit 3-like)
- LOC102700440 (AUGMIN subunit 3)

Cytoskeleton organisation > microtubular network > microtubule Tubulin heterodimer formation > Augmin gamma-Tubulin Ring Complex recruiting complex > component AUG4 (1):
- LOC102709140 (AUGMIN subunit 4)

Cytoskeleton organisation > microtubular network > microtubule Tubulin heterodimer formation > Augmin gamma-Tubulin Ring Complex recruiting complex > component AUG5 (1):
OB09G15870

Cytoskeleton organisation > microtubular network > microtubule Tubulin heterodimer formation > Augmin gamma-Tubulin Ring Complex recruiting complex > component AUG6 (1):
LOC102706349

Cytoskeleton organisation > microtubular network > microtubule Tubulin heterodimer formation > Augmin gamma-Tubulin Ring Complex recruiting complex > component AUG7 (1):
LOC102702157

Cytoskeleton organisation > microtubular network > microtubule Tubulin heterodimer formation > Augmin gamma-Tubulin Ring Complex recruiting complex > component AUG8 (1):
- LOC102717091 (AUGMIN subunit 8-like)

Identifier: 20.1.2.2
Parent bin: Cytoskeleton organisation > microtubular network > microtubule Tubulin heterodimer formation
Child terms with annotated genes: Cytoskeleton organisation > microtubular network > microtubule Tubulin heterodimer formation > Augmin gamma-Tubulin Ring Complex recruiting complex > component AUG1 (1); Cytoskeleton organisation > microtubular network > microtubule Tubulin heterodimer formation > Augmin gamma-Tubulin Ring Complex recruiting complex > accessory component GIP1 (1); Cytoskeleton organisation > microtubular network > microtubule Tubulin heterodimer formation > Augmin gamma-Tubulin Ring Complex recruiting complex > component AUG2 (1); Cytoskeleton organisation > microtubular network > microtubule Tubulin heterodimer formation > Augmin gamma-Tubulin Ring Complex recruiting complex > component AUG3 (2); Cytoskeleton organisation > microtubular network > microtubule Tubulin heterodimer formation > Augmin gamma-Tubulin Ring Complex recruiting complex > component AUG4 (1); Cytoskeleton organisation > microtubular network > microtubule Tubulin heterodimer formation > Augmin gamma-Tubulin Ring Complex recruiting complex > component AUG5 (1); Cytoskeleton organisation > microtubular network > microtubule Tubulin heterodimer formation > Augmin gamma-Tubulin Ring Complex recruiting complex > component AUG6 (1); Cytoskeleton organisation > microtubular network > microtubule Tubulin heterodimer formation > Augmin gamma-Tubulin Ring Complex recruiting complex > component AUG7 (1); Cytoskeleton organisation > microtubular network > microtubule Tubulin heterodimer formation > Augmin gamma-Tubulin Ring Complex recruiting complex > component AUG8 (1)
